Organism: Canis lupus familiaris

Receptors in cell-cell communication lists:
- LRP1: listed by ConnectomeDB2025; inferred from the human pair; PMID 10514495, 32694578

Ligand: MMP13